Pathway: Benzoate degradation - Desulfosporosinus orientis
KEGG pathway dor00362
Organism: Desulfosporosinus orientis (Prokaryotes > Bacteria > Clostridia > Desulfosporosinus)
Derived from the reference map by orthology, which does not show that the pathway is active here.
Class: Metabolism > Xenobiotics biodegradation and metabolism

[Reactions]
- 2-Hydroxycyclohexane-1-carbonyl-CoA => 2-Oxocyclohexane-1-carbonyl-CoA. 2-Hydroxycyclohexane-1-carbonyl-CoA + NAD+ <=> 2-Oxocyclohexane-1-carbonyl-CoA + NADH + H+ (R05582, EC 1.1.1.-). Catalysed by 2-hydroxycyclohexanecarboxyl-CoA dehydrogenase: Desor_1206, Desor_2989.
- 2-Hydroxy-2,4-pentadienoate => 4-Hydroxy-2-oxopentanoate. 2-Hydroxy-2,4-pentadienoate + H2O <=> 4-Hydroxy-2-oxopentanoate (R02601, EC 4.2.1.80). Catalysed by 2-keto-4-pentenoate hydratase: Desor_0611.
- 4-Hydroxy-2-oxopentanoate => Acetaldehyde + Pyruvate. Acetaldehyde + Pyruvate <=> 4-Hydroxy-2-oxopentanoate (R00750, EC 4.1.3.39). Catalysed by 4-hydroxy 2-oxovalerate aldolase: Desor_5186, Desor_0613.
- Acetaldehyde <=> Acetyl-CoA. Acetaldehyde + CoA + NAD+ <=> Acetyl-CoA + NADH + H+ (R00228, EC 1.2.1.10). Catalysed by acetaldehyde dehydrogenase: Desor_0612.
- 2-Hydroxymuconate <=> gamma-Oxalocrotonate (R03966, EC 5.3.2.6). Catalysed by 4-oxalocrotonate tautomerase: Desor_0512, Desor_3415.
- 3-Oxoadipyl-CoA => Succinyl-CoA + Acetyl-CoA. Succinyl-CoA + Acetyl-CoA <=> CoA + 3-Oxoadipyl-CoA (R00829, EC 2.3.1.16). Catalysed by acetyl-CoA acyltransferase: Desor_0852, Desor_0874, Desor_1505, Desor_1227, Desor_2972, Desor_3957, Desor_1757.
- 2-Carboxy-2,5-dihydro-5-oxofuran-2-acetate <=> 2-Oxo-2,3-dihydrofuran-5-acetate. 2-Carboxy-2,5-dihydro-5-oxofuran-2-acetate <=> 2-Oxo-2,3-dihydrofuran-5-acetate + CO2 (R03470, EC 4.1.1.44). Catalysed by 4-carboxymuconolactone decarboxylase: Desor_2580, Desor_3949.
- 3-Hydroxypimeloyl-CoA => 3-Oxopimeloyl-CoA. 3-Hydroxypimeloyl-CoA + NAD+ <=> 3-Oxopimeloyl-CoA + NADH + H+ (R05305, EC 1.1.1.35). Catalysed by 3-hydroxyacyl-CoA dehydrogenase: Desor_0851, Desor_0873, Desor_1504.
- 3-Oxopimeloyl-CoA => Glutaryl-CoA. 3-Oxopimeloyl-CoA + CoA <=> Glutaryl-CoA + Acetyl-CoA (R05586, EC 2.3.1.16). Catalysed by acetyl-CoA acyltransferase: Desor_0852, Desor_0874, Desor_1505, Desor_1227, Desor_2972, Desor_3957, Desor_1757.
- (S)-3-Hydroxybutanoyl-CoA => Acetoacetyl-CoA. (S)-3-Hydroxybutanoyl-CoA + NADP+ <=> Acetoacetyl-CoA + NADPH + H+ (R01976, EC 1.1.1.157). Catalysed by 3-hydroxybutyryl-CoA dehydrogenase: Desor_1181, Desor_1209, Desor_1224, Desor_1756, Desor_1768, Desor_2354, Desor_2566, Desor_2978, Desor_2960, Desor_2973, Desor_3916, Desor_3063, Desor_2540, Desor_0835, Desor_0842, Desor_0843, Desor_0849, Desor_0869.
- Acetoacetyl-CoA => Acetyl-CoA. 2 Acetyl-CoA <=> CoA + Acetoacetyl-CoA (R00238, EC 2.3.1.16, 2.3.1.9). Catalysed by acetyl-CoA C-acetyltransferase: Desor_2994, Desor_1182, Desor_1208, Desor_0836, Desor_0845, Desor_0857, Desor_1225, Desor_2528, Desor_2533, Desor_2981, Desor_2962, Desor_2975, Desor_2976, Desor_3047, Desor_2355, Desor_2568, Desor_4105, Desor_3913, Desor_3065; acetyl-CoA acyltransferase: Desor_0852, Desor_0874, Desor_1505, Desor_1227, Desor_2972, Desor_3957, Desor_1757.
- Glutaryl-CoA => Glutaconyl-1-CoA. Glutaryl-CoA + Acceptor <=> Glutaconyl-1-CoA + Reduced acceptor (R05579, EC 1.3.99.32). Catalysed by glutaryl-CoA dehydrogenase (non-decarboxylating): Desor_2984, Desor_1180, Desor_1198.
- Glutaconyl-1-CoA => Crotonoyl-CoA. Glutaconyl-1-CoA <=> Crotonoyl-CoA + CO2 (R03028, EC 7.2.4.5). Catalysed by glutaconyl-CoA decarboxylase subunit alpha: Desor_1195, Desor_1197, Desor_1189; carboxybiotin decarboxylase: Desor_4457, Desor_1200, Desor_1187, Desor_1193; glutaconyl-CoA/methylmalonyl-CoA decarboxylase subunit gamma: Desor_4458, Desor_3037.
